(R)-pantothenate biosynthesis in Acidithiobacillus ferridurans

Class: Cofactor biosynthesis. Proteins placed by automatic annotation (unreviewed entries).

Sub-pathway: (R)-pantoate from 3-methyl-2-oxobutanoate
Step 1 of 2: 3-methyl-2-oxobutanoate hydroxymethyltransferase (EC 2.1.2.11). Genes: panB (AFERRID_25610, A0A2Z6INW8)
  (6R)-5,10-methylene-5,6,7,8-tetrahydrofolate + 3-methyl-2-oxobutanoate + H2O = 2-dehydropantoate + (6S)-5,6,7,8-tetrahydrofolate [RHEA:11824]

Sub-pathway: beta-alanine from L-aspartate
Step 1 of 1: aspartate 1-decarboxylase (EC 4.1.1.11). Genes: panD (AFERRID_16240, A0A2Z6IJ20)
  L-aspartate + H(+) = beta-alanine + CO2 [RHEA:19497]

Sub-pathway: (R)-pantothenate from (R)-pantoate and beta-alanine
Step 1 of 1: pantoate--beta-alanine ligase (AMP-forming) (EC 6.3.2.1). Genes: panC (AFERRID_25600, A0A2Z6ILC2)
  (R)-pantoate + beta-alanine + ATP = (R)-pantothenate + AMP + diphosphate + H(+) [RHEA:10912]
